MapMan bin: RNA biosynthesis > RNA polymerase II-dependent transcription > transcription co-activation > MEDIATOR complex > regulatory kinase module > component *(MED13)
Species: Solanum tuberosum
Database: MapMan bin assignment (Mercator4 v7, UniTato)
Identifier: 14.3.4.5.4.2
Parent bin: RNA biosynthesis > RNA polymerase II-dependent transcription > transcription co-activation > MEDIATOR complex > regulatory kinase module

Genes assigned to this bin (1):
- Soltu.DM.04G012260
